A KEGG organism pathway
Organism: Cryptococcus deuterogattii (Eukaryotes > Fungi > Basidiomycetes > Tremellomycetes)
Genes are placed on KEGG's reference pathway by orthology. The organism may not use every step.

Reactions
* GM2 => GM3. GM2 + H2O <=> GM3 + N-Acetyl-D-galactosamine (R06004, EC 3.2.1.52). Catalysed by hexosaminidase: CNBG_1911.

Other genes on the map
* CNBG_2500: acetyl-CoA transporter [K03372; EC 2.3.1.-]

The pathway described above: Glycosphingolipid biosynthesis - ganglio series - Cryptococcus deuterogattii
KEGG pathway cdeu00604
Class: Metabolism > Glycan biosynthesis and metabolism
